EMBL GEMs Methylomonas lenta R 45370: Vitamins and Cofactor Biosynthesis
Organism: Methylomonas lenta R 45370
6 reactions and 3 genes.
The model file names no subsystems; reactions are grouped by the subsystem or pathway that their identifiers have in BiGG, VMH, KEGG or MetaCyc, so a group may be only a fragment of its pathway.

reaction | equation | compartment | EC | gene rule | PMID
Hydroxymethylpyrimidine kinase (CTP) | 4-Amino-5-hydroxymethyl-2-methylpyrimidine + CTP -> 4-Amino-2-methyl-5-phosphomethylpyrimidine + CDP + H+ | cytosol | - | WP_066980321.1 | -
Hydroxymethylpyrimidine kinase (UTP) | 4-Amino-5-hydroxymethyl-2-methylpyrimidine + UTP -> 4-Amino-2-methyl-5-phosphomethylpyrimidine + H+ + UDP | cytosol | - | WP_066980321.1 | -
Hydroxymethylpyrimidine kinase (GTP) | 4-Amino-5-hydroxymethyl-2-methylpyrimidine + GTP -> 4-Amino-2-methyl-5-phosphomethylpyrimidine + GDP + H+ | cytosol | - | WP_066980321.1 | -
5,10-methylenetetrahydrofolate reductase (FADH2) | FADH2 + H+ + 5,10-Methylenetetrahydrofolate -> 5-Methyltetrahydrofolate + FAD | cytosol | 1.7.99.5 | - | -
Phosphopantothenate-cysteine ligase | D-4'-Phosphopantothenate + CTP + L-Cysteine -> N-((R)-4-Phosphopantothenoyl)-L-cysteine + CDP + H+ + Phosphate | cytosol | 6.3.2.5 | WP_066983019.1 | -
Protoporphyrinogen oxidase (anaerobic, menaquinone) | 3 Menaquinone 8 + Protoporphyrinogen IX -> 3 Menaquinol 8 + Protoporphyrin | cytosol | - | WP_066977673.1 | -

Genes: WP_066980321.1, WP_066983019.1, WP_066977673.1